Purine metabolism - Ensifer canadensis
KEGG pathway ecaa00230
Organism: Ensifer canadensis (Prokaryotes > Bacteria > Alphaproteobacteria > Ensifer)
Derived from the reference map by orthology, which does not show that the pathway is active here.
Class: Metabolism > Nucleotide metabolism

De novo purine biosynthesis, PRPP + glutamine => IMP (module M00048, complete in this genome)
1) 5-Phospho-alpha-D-ribose 1-diphosphate + L-Glutamine => 5-Phosphoribosylamine. 5-Phosphoribosylamine + Diphosphate + L-Glutamate <=> L-Glutamine + 5-Phospho-alpha-D-ribose 1-diphosphate + H2O (R01072, EC 2.4.2.14). Catalysed by amidophosphoribosyltransferase: purF (J3R84_04190).
2) 5-Phosphoribosylamine => 5'-Phosphoribosylglycinamide. ATP + 5-Phosphoribosylamine + Glycine <=> ADP + Orthophosphate + 5'-Phosphoribosylglycinamide (R04144, EC 6.3.4.13). Catalysed by phosphoribosylamine---glycine ligase: purD (J3R84_02515).
3) 5'-Phosphoribosylglycinamide => 5'-Phosphoribosyl-N-formylglycinamide. 10-Formyltetrahydrofolate + 5'-Phosphoribosylglycinamide <=> Tetrahydrofolate + 5'-Phosphoribosyl-N-formylglycinamide (R04325, EC 2.1.2.2). Catalysed by phosphoribosylglycinamide formyltransferase 1: purN (J3R84_04495).
4) 5'-Phosphoribosyl-N-formylglycinamide => 2-(Formamido)-N1-(5'-phosphoribosyl)acetamidine. ATP + 5'-Phosphoribosyl-N-formylglycinamide + L-Glutamine + H2O <=> ADP + Orthophosphate + 2-(Formamido)-N1-(5'-phosphoribosyl)acetamidine + L-Glutamate (R04463, EC 6.3.5.3). Catalysed by phosphoribosylformylglycinamidine synthase subunit PurS: purS (J3R84_07735); phosphoribosylformylglycinamidine synthase subunit PurQ / glutaminase: purQ (J3R84_07740); phosphoribosylformylglycinamidine synthase subunit PurL: purL (J3R84_07765).
5) 2-(Formamido)-N1-(5'-phosphoribosyl)acetamidine => Aminoimidazole ribotide. ATP + 2-(Formamido)-N1-(5'-phosphoribosyl)acetamidine <=> ADP + Orthophosphate + Aminoimidazole ribotide (R04208, EC 6.3.3.1). Catalysed by phosphoribosylformylglycinamidine cyclo-ligase: purM (J3R84_04500).
6) Aminoimidazole ribotide => 5-Carboxyamino-1-(5-phospho-D-ribosyl)imidazole. ATP + Aminoimidazole ribotide + HCO3- <=> ADP + Orthophosphate + 5-Carboxyamino-1-(5-phospho-D-ribosyl)imidazole (R07404, EC 6.3.4.18). Catalysed by 5-(carboxyamino)imidazole ribonucleotide synthase: J3R84_14980.
7) 5-Carboxyamino-1-(5-phospho-D-ribosyl)imidazole <=> 1-(5-Phospho-D-ribosyl)-5-amino-4-imidazolecarboxylate (R07405, EC 5.4.99.18). Catalysed by 5-(carboxyamino)imidazole ribonucleotide mutase: purE (J3R84_14975).
8) 1-(5-Phospho-D-ribosyl)-5-amino-4-imidazolecarboxylate <=> 1-(5'-Phosphoribosyl)-5-amino-4-(N-succinocarboxamide)-imidazole. ATP + 1-(5-Phospho-D-ribosyl)-5-amino-4-imidazolecarboxylate + L-Aspartate <=> ADP + Orthophosphate + 1-(5'-Phosphoribosyl)-5-amino-4-(N-succinocarboxamide)-imidazole (R04591, EC 6.3.2.6). Catalysed by phosphoribosylaminoimidazole-succinocarboxamide synthase: J3R84_07260, J3R84_07730.
9) 1-(5'-Phosphoribosyl)-5-amino-4-(N-succinocarboxamide)-imidazole <=> 1-(5'-Phosphoribosyl)-5-amino-4-imidazolecarboxamide. 1-(5'-Phosphoribosyl)-5-amino-4-(N-succinocarboxamide)-imidazole <=> Fumarate + 1-(5'-Phosphoribosyl)-5-amino-4-imidazolecarboxamide (R04559, EC 4.3.2.2). Catalysed by adenylosuccinate lyase: purB (J3R84_07700).
10) 1-(5'-Phosphoribosyl)-5-amino-4-imidazolecarboxamide => 1-(5'-Phosphoribosyl)-5-formamido-4-imidazolecarboxamide. 10-Formyltetrahydrofolate + 1-(5'-Phosphoribosyl)-5-amino-4-imidazolecarboxamide <=> Tetrahydrofolate + 1-(5'-Phosphoribosyl)-5-formamido-4-imidazolecarboxamide (R04560, EC 2.1.2.3). Catalysed by phosphoribosylaminoimidazolecarboxamide formyltransferase / IMP cyclohydrolase: purH (J3R84_17585).
11) 1-(5'-Phosphoribosyl)-5-formamido-4-imidazolecarboxamide <=> IMP. IMP + H2O <=> 1-(5'-Phosphoribosyl)-5-formamido-4-imidazolecarboxamide (R01127, EC 3.5.4.10). Catalysed by phosphoribosylaminoimidazolecarboxamide formyltransferase / IMP cyclohydrolase: purH.

Adenine ribonucleotide degradation, AMP => Urate (module M00958, complete in this genome)
1) AMP => IMP. Reaction R00181. No gene is listed for this step.
2) IMP => Inosine. IMP + H2O <=> Inosine + Orthophosphate (R01126, EC 3.1.3.5). Catalysed by 5'/3'-nucleotidase: surE (J3R84_06435); 5'-nucleotidase / UDP-sugar diphosphatase: J3R84_15080.
3) From the substrate of step 1: AMP => Adenosine. AMP + H2O <=> Adenosine + Orthophosphate (R00183, EC 3.1.3.5). Catalysed by 5'/3'-nucleotidase: surE; 5'-nucleotidase / UDP-sugar diphosphatase: J3R84_15080.
4) Adenosine => Inosine. Adenosine + H2O <=> Inosine + Ammonia (R01560, EC 3.5.4.4). Catalysed by adenosine deaminase: J3R84_18135; purine-nucleoside/S-methyl-5'-thioadenosine phosphorylase / adenosine deaminase: pgeF (J3R84_12145).
5) Inosine <=> Hypoxanthine. Inosine + Orthophosphate <=> Hypoxanthine + alpha-D-Ribose 1-phosphate (R01863, EC 2.4.2.1). Catalysed by purine-nucleoside phosphorylase: J3R84_18115; purine-nucleoside/S-methyl-5'-thioadenosine phosphorylase / adenosine deaminase: pgeF.
6) Hypoxanthine => Xanthine. Hypoxanthine + NAD+ + H2O <=> Xanthine + NADH + H+ (R01768, EC 1.17.1.4). Catalysed by xanthine dehydrogenase molybdenum-binding subunit: J3R84_35425; xanthine dehydrogenase YagR molybdenum-binding subunit: J3R84_29790; xanthine dehydrogenase YagS FAD-binding subunit: J3R84_29785; xanthine dehydrogenase small subunit: xdhA (J3R84_12590), xdhA (J3R84_25900); xanthine dehydrogenase large subunit: xdhB (J3R84_12595), xdhB (J3R84_25895); xanthine dehydrogenase YagT iron-sulfur-binding subunit: J3R84_29780.
7) Xanthine => Urate. Xanthine + NAD+ + H2O <=> Urate + NADH + H+ (R02103, EC 1.17.1.4). Catalysed by xanthine dehydrogenase molybdenum-binding subunit: J3R84_35425; xanthine dehydrogenase YagR molybdenum-binding subunit: J3R84_29790; xanthine dehydrogenase YagS FAD-binding subunit: J3R84_29785; xanthine dehydrogenase small subunit: xdhA; xanthine dehydrogenase large subunit: xdhB; xanthine dehydrogenase YagT iron-sulfur-binding subunit: J3R84_29780.

Guanine ribonucleotide biosynthesis, IMP => GDP,GTP (module M00050, complete in this genome)
1) IMP => Xanthosine 5'-phosphate. IMP + NAD+ + H2O <=> Xanthosine 5'-phosphate + NADH + H+ (R01130, EC 1.1.1.205). Catalysed by IMP dehydrogenase: guaB (J3R84_02035).
2) Xanthosine 5'-phosphate => GMP. ATP + Xanthosine 5'-phosphate + Ammonia <=> AMP + Diphosphate + GMP (R01230, EC 6.3.5.2). Catalysed by GMP synthase (glutamine-hydrolysing): J3R84_16660, guaA (J3R84_19235), J3R84_25065. Alternatively: ATP + Xanthosine 5'-phosphate + L-Glutamine + H2O <=> AMP + Diphosphate + GMP + L-Glutamate (R01231, EC 6.3.5.2). Catalysed by GMP synthase (glutamine-hydrolysing): J3R84_16660, guaA, J3R84_25065.
3) GMP <=> GDP. ATP + GMP <=> ADP + GDP (R00332, EC 2.7.4.8). Catalysed by guanylate kinase: gmk (J3R84_04305).
4) GDP <=> GTP. ATP + GDP <=> ADP + GTP (R00330, EC 2.7.4.6). Catalysed by nucleoside-diphosphate kinase: ndk (J3R84_04400).

Adenine ribonucleotide biosynthesis, IMP => ADP,ATP (module M00049, complete in this genome)
1) IMP => N6-(1,2-Dicarboxyethyl)-AMP. GTP + IMP + L-Aspartate <=> GDP + Orthophosphate + N6-(1,2-Dicarboxyethyl)-AMP (R01135, EC 6.3.4.4). Catalysed by adenylosuccinate synthase: J3R84_14605.
2) N6-(1,2-Dicarboxyethyl)-AMP => AMP. N6-(1,2-Dicarboxyethyl)-AMP <=> Fumarate + AMP (R01083, EC 4.3.2.2). Catalysed by adenylosuccinate lyase: purB.
3) AMP <=> ADP. ATP + AMP <=> 2 ADP (R00127, EC 2.7.4.3). Catalysed by adenylate kinase: J3R84_05550.
4) ADP <=> ATP. ATP + NDP <=> ADP + Nucleoside triphosphate (R00331, EC 2.7.4.6). Catalysed by nucleoside-diphosphate kinase: ndk.

Deoxyribonucleotide biosynthesis, ADP/GDP/CDP/UDP => dATP/dGTP/dCTP/dUTP (module M00053, complete in this genome)
1) ADP => dADP. dADP + Thioredoxin disulfide + H2O <=> Thioredoxin + ADP (R02017, EC 1.17.4.1). Catalysed by ribonucleoside-diphosphate reductase alpha chain: J3R84_07485, nrdE (J3R84_21750); ribonucleoside-diphosphate reductase beta chain: nrdF (J3R84_21745).
2) dADP <=> dATP. ATP + dADP <=> ADP + dATP (R01137, EC 2.7.4.6). Catalysed by nucleoside-diphosphate kinase: ndk.
3) New starting compound: GDP => dGDP. dGDP + Thioredoxin disulfide + H2O <=> GDP + Thioredoxin (R02019, EC 1.17.4.1). Catalysed by ribonucleoside-diphosphate reductase alpha chain: J3R84_07485, nrdE; ribonucleoside-diphosphate reductase beta chain: nrdF.
4) dGDP <=> dGTP. ATP + dGDP <=> ADP + dGTP (R01857, EC 2.7.4.6). Catalysed by nucleoside-diphosphate kinase: ndk.
5) New starting compound: CDP => dCDP. dCDP + Thioredoxin disulfide + H2O <=> Thioredoxin + CDP (R02024, EC 1.17.4.1). Catalysed by ribonucleoside-diphosphate reductase alpha chain: J3R84_07485, nrdE; ribonucleoside-diphosphate reductase beta chain: nrdF.
6) dCDP => dCTP. ATP + dCDP <=> ADP + dCTP (R02326, EC 2.7.4.6). Catalysed by nucleoside-diphosphate kinase: ndk.
7) New starting compound: UDP => dUDP. dUDP + Thioredoxin disulfide + H2O <=> Thioredoxin + UDP (R02018, EC 1.17.4.1). Catalysed by ribonucleoside-diphosphate reductase alpha chain: J3R84_07485, nrdE; ribonucleoside-diphosphate reductase beta chain: nrdF.
8) dUDP => dUTP. ATP + dUDP <=> ADP + dUTP (R02331, EC 2.7.4.6). Catalysed by nucleoside-diphosphate kinase: ndk.

Guanine ribonucleotide degradation, GMP => Urate (module M00959, complete in this genome)
1) GMP => Guanosine. GMP + H2O <=> Guanosine + Orthophosphate (R01227, EC 3.1.3.5). Catalysed by 5'/3'-nucleotidase: surE; 5'-nucleotidase / UDP-sugar diphosphatase: J3R84_15080.
2) Guanosine <=> Guanine. Guanosine + Orthophosphate <=> Guanine + alpha-D-Ribose 1-phosphate (R02147, EC 2.4.2.1). Catalysed by purine-nucleoside phosphorylase: J3R84_18115; purine-nucleoside/S-methyl-5'-thioadenosine phosphorylase / adenosine deaminase: pgeF.
3) Guanine => Xanthine. Guanine + H2O <=> Xanthine + Ammonia (R01676, EC 3.5.4.3). Catalysed by guanine deaminase: guaD (J3R84_12615), J3R84_19535, guaD (J3R84_25865).
4) Xanthine => Urate. Reaction R02103 (J3R84_35425, J3R84_29790, J3R84_29785, xdhA, xdhB, J3R84_29780), as in step 7 of module M00958.

Purine degradation, xanthine => urea (module M00546, partly present)
1) Xanthine => Urate. Reaction R02103 (J3R84_35425, J3R84_29790, J3R84_29785, xdhA, xdhB, J3R84_29780), as in step 7 of module M00958.
2) Urate => 5-Hydroxyisourate. Urate + NADH + H+ + Oxygen <=> 5-Hydroxyisourate + NAD+ + H2O (R09514, EC 1.14.13.113). Catalysed by FAD-dependent urate hydroxylase: J3R84_33475.
3) 5-Hydroxyisourate => 5-Hydroxy-2-oxo-4-ureido-2,5-dihydro-1H-imidazole-5-carboxylate. 5-Hydroxyisourate + H2O <=> 5-Hydroxy-2-oxo-4-ureido-2,5-dihydro-1H-imidazole-5-carboxylate (R06601, EC 3.5.2.17). Catalysed by 5-hydroxyisourate hydrolase: uraH (J3R84_12630), uraH (J3R84_25905).
4) 5-Hydroxy-2-oxo-4-ureido-2,5-dihydro-1H-imidazole-5-carboxylate => (S)-Allantoin. Reaction R06604. No gene is listed for this step.
5) (S)-Allantoin <=> Allantoate. (S)-Allantoin + H2O <=> Allantoate (R02425, EC 3.5.2.5). Catalysed by allantoinase: J3R84_11510, J3R84_36345; allantoinase: puuE (J3R84_12645), puuE (J3R84_25910).
6) Allantoate <=> Urea. Allantoate + H2O <=> (S)-Ureidoglycolate + Urea (R02422, EC 3.5.3.4). Catalysed by allantoicase: alc (J3R84_25915).

Further reactions
D-Ribose 5-phosphate => 5-Phospho-alpha-D-ribose 1-diphosphate. ATP + D-Ribose 5-phosphate <=> AMP + 5-Phospho-alpha-D-ribose 1-diphosphate (R01049, EC 2.7.6.1). Catalysed by ribose-phosphate pyrophosphokinase: J3R84_09985, J3R84_12160.
1-(5'-Phosphoribosyl)-5-amino-4-imidazolecarboxamide <=> 5-Amino-4-imidazolecarboxyamide. 1-(5'-Phosphoribosyl)-5-amino-4-imidazolecarboxamide + Diphosphate <=> 5-Amino-4-imidazolecarboxyamide + 5-Phospho-alpha-D-ribose 1-diphosphate (R04378, EC 2.4.2.7). Catalysed by adenine phosphoribosyltransferase: J3R84_12250.
AMP => Adenine. AMP + H2O <=> Adenine + D-Ribose 5-phosphate (R00182, EC 3.2.2.4). Catalysed by AMP nucleosidase: J3R84_03810.
Adenine => Hypoxanthine. Adenine + H2O <=> Hypoxanthine + Ammonia (R01244, EC 3.5.4.2). Catalysed by adenine deaminase: ade (J3R84_12520), J3R84_20740, J3R84_26010, J3R84_27205, ade (J3R84_27215).
Hypoxanthine => IMP. IMP + Diphosphate <=> Hypoxanthine + 5-Phospho-alpha-D-ribose 1-diphosphate (R01132, EC 2.4.2.8). Catalysed by hypoxanthine phosphoribosyltransferase: hpt (J3R84_14200).
Adenine <=> Deoxyadenosine. Deoxyadenosine + Orthophosphate <=> Adenine + 2-Deoxy-D-ribose 1-phosphate (R02557, EC 2.4.2.1). Catalysed by purine-nucleoside phosphorylase: J3R84_18115.
dAMP <=> dADP. ATP + dAMP <=> ADP + dADP (R01547, EC 2.7.4.3). Catalysed by adenylate kinase: J3R84_05550.
dAMP <=> Deoxyadenosine. dAMP + H2O <=> Deoxyadenosine + Orthophosphate (R02088, EC 3.1.3.5, 3.1.3.89). Catalysed by 5'/3'-nucleotidase: surE; 5'-nucleotidase: J3R84_04080; 5'-nucleotidase / UDP-sugar diphosphatase: J3R84_15080.
Deoxyadenosine => Deoxyinosine. Deoxyadenosine + H2O <=> Deoxyinosine + Ammonia (R02556, EC 3.5.4.4). Catalysed by adenosine deaminase: J3R84_18135.
Deoxyinosine <=> Hypoxanthine. Deoxyinosine + Orthophosphate <=> Hypoxanthine + 2-Deoxy-D-ribose 1-phosphate (R02748, EC 2.4.2.1). Catalysed by purine-nucleoside phosphorylase: J3R84_18115.
AMP <=> Adenine. AMP + Diphosphate <=> Adenine + 5-Phospho-alpha-D-ribose 1-diphosphate (R00190, EC 2.4.2.7). Catalysed by adenine phosphoribosyltransferase: J3R84_12250.
Adenosine <=> Adenine. Adenosine + Orthophosphate <=> Adenine + alpha-D-Ribose 1-phosphate (R01561, EC 2.4.2.1). Catalysed by purine-nucleoside phosphorylase: J3R84_18115; purine-nucleoside/S-methyl-5'-thioadenosine phosphorylase / adenosine deaminase: pgeF.
Xanthine => Xanthosine 5'-phosphate. Xanthosine 5'-phosphate + Diphosphate <=> Xanthine + 5-Phospho-alpha-D-ribose 1-diphosphate (R02142, EC 2.4.2.22, 2.4.2.8). Catalysed by hypoxanthine phosphoribosyltransferase: hpt; xanthine phosphoribosyltransferase: gpt (J3R84_06990).
Xanthosine 5'-phosphate => Xanthosine. Xanthosine 5'-phosphate + H2O <=> Xanthosine + Orthophosphate (R02719, EC 3.1.3.5). Catalysed by 5'/3'-nucleotidase: surE; 5'-nucleotidase / UDP-sugar diphosphatase: J3R84_15080.
Xanthosine <=> Xanthine. Xanthosine + Orthophosphate <=> Xanthine + alpha-D-Ribose 1-phosphate (R02297, EC 2.4.2.1). Catalysed by purine-nucleoside phosphorylase: J3R84_18115.
(S)-Allantoin <=> (R)(-)-Allantoin (R03925, EC 5.1.99.3). Catalysed by allantoin racemase: J3R84_21785, J3R84_24680, J3R84_35315.
(S)-Ureidoglycine => (S)-Ureidoglycolate. (S)-Ureidoglycine + H2O <=> (S)-Ureidoglycolate + Ammonia (R05554, EC 3.5.3.26). Catalysed by (S)-ureidoglycine aminohydrolase: J3R84_24690.
(S)-Ureidoglycolate <=> Urea + Glyoxylate. (S)-Ureidoglycolate <=> Glyoxylate + Urea (R00776, EC 4.3.2.3). Catalysed by ureidoglycolate lyase: J3R84_12635, J3R84_25920, J3R84_34195.
Urea => HCO3- + Ammonia. Urea + 2 H2O <=> HCO3- + 2 Ammonia (R13420, EC 3.5.1.5). Catalysed by urease subunit alpha: ureC (J3R84_13510); urease subunit beta: J3R84_13525; urease subunit gamma: J3R84_13535.
ATP => AMP. ATP + H2O <=> AMP + Diphosphate (R00087, EC 3.6.1.9). Catalysed by nucleoside triphosphate diphosphatase: mazG (J3R84_06080).
ATP => 3',5'-Cyclic AMP. ATP <=> 3',5'-Cyclic AMP + Diphosphate (R00089, EC 4.6.1.1). Catalysed by adenylate cyclase: J3R84_00520, J3R84_01835, J3R84_04540, J3R84_05670, J3R84_08505, J3R84_08885, J3R84_09910, J3R84_10985, J3R84_13140, J3R84_13405, J3R84_14885, J3R84_16075, J3R84_18845, J3R84_20280, J3R84_22620, J3R84_23000, J3R84_26230, J3R84_28195, J3R84_30730, J3R84_31615, J3R84_35485.
3',5'-Cyclic AMP => AMP. 3',5'-Cyclic AMP + H2O <=> AMP (R00191, EC 3.1.4.53). Catalysed by 3',5'-cyclic-AMP phosphodiesterase: J3R84_00505.
Guanine => GMP. GMP + Diphosphate <=> Guanine + 5-Phospho-alpha-D-ribose 1-diphosphate (R01229, EC 2.4.2.22, 2.4.2.8). Catalysed by hypoxanthine phosphoribosyltransferase: hpt; xanthine phosphoribosyltransferase: gpt.
dGTP => dGMP. dGTP + H2O <=> dGMP + Diphosphate (R01855, EC 3.6.1.-). Catalysed by XTP/dITP diphosphohydrolase: rdgB (J3R84_00060).
dGMP <=> Deoxyguanosine. dGMP + H2O <=> Deoxyguanosine + Orthophosphate (R01968, EC 3.1.3.5, 3.1.3.89). Catalysed by 5'/3'-nucleotidase: surE; 5'-nucleotidase: J3R84_04080; 5'-nucleotidase / UDP-sugar diphosphatase: J3R84_15080.
dGMP <=> dGDP. ATP + dGMP <=> ADP + dGDP (R02090, EC 2.7.4.8). Catalysed by guanylate kinase: gmk.
N6-Succino-2-amino-2'-deoxyadenylate => dZMP. N6-Succino-2-amino-2'-deoxyadenylate <=> dZMP + Fumarate (R12851, EC 4.3.2.2). Catalysed by adenylosuccinate lyase: purB.
dZMP => dZDP. dZMP + ATP <=> dZDP + ADP (R12852, EC 2.7.4.8). Catalysed by guanylate kinase: gmk.
dZDP => dZTP. dZDP + ATP <=> dZTP + ADP (R12853, EC 2.7.4.6). Catalysed by nucleoside-diphosphate kinase: ndk.
Deoxyguanosine <=> Guanine. Deoxyguanosine + Orthophosphate <=> Guanine + 2-Deoxy-D-ribose 1-phosphate (R01969, EC 2.4.2.1). Catalysed by purine-nucleoside phosphorylase: J3R84_18115.
dGTP => Deoxyguanosine. dGTP + H2O <=> Deoxyguanosine + Triphosphate (R01856, EC 3.1.5.1). Catalysed by dGTPase: J3R84_06380, dgt (J3R84_12905).
GTP => GMP. GTP + H2O <=> GMP + Diphosphate (R00426, EC 3.6.1.9). Catalysed by nucleoside triphosphate diphosphatase: mazG.
GTP => Guanosine 3'-diphosphate 5'-triphosphate. ATP + GTP <=> AMP + Guanosine 3'-diphosphate 5'-triphosphate (R00429, EC 2.7.6.5). Catalysed by GTP diphosphokinase / guanosine-3',5'-bis(diphosphate) 3'-diphosphatase: J3R84_03915.
Guanosine 3'-diphosphate 5'-triphosphate <=> Guanosine 3',5'-bis(diphosphate). Guanosine 3'-diphosphate 5'-triphosphate + H2O <=> Guanosine 3',5'-bis(diphosphate) + Orthophosphate (R03409, EC 3.6.1.11, 3.6.1.40). Catalysed by exopolyphosphatase / guanosine-5'-triphosphate,3'-diphosphate pyrophosphatase: J3R84_02010, ppx (J3R84_04520).
Guanosine 3',5'-bis(diphosphate) <=> GDP. Guanosine 3',5'-bis(diphosphate) + H2O <=> GDP + Diphosphate (R00336, EC 3.1.7.2). Catalysed by GTP diphosphokinase / guanosine-3',5'-bis(diphosphate) 3'-diphosphatase: J3R84_03915.
GTP => 3',5'-Cyclic GMP. GTP <=> 3',5'-Cyclic GMP + Diphosphate (R00434, EC 4.6.1.1). Catalysed by adenylate cyclase: J3R84_00520, J3R84_01835, J3R84_04540, J3R84_05670, J3R84_08505, J3R84_08885, J3R84_09910, J3R84_10985, J3R84_13140, J3R84_13405, J3R84_14885, J3R84_16075, J3R84_18845, J3R84_20280, J3R84_22620, J3R84_23000, J3R84_26230, J3R84_28195, J3R84_30730, J3R84_31615, J3R84_35485.
IDP <=> ITP. ATP + IDP <=> ADP + ITP (R00722, EC 2.7.4.6). Catalysed by nucleoside-diphosphate kinase: ndk.
ITP => IMP. ITP + H2O <=> IMP + Diphosphate (R00720, EC 3.6.1.66). Catalysed by XTP/dITP diphosphohydrolase: rdgB; nucleoside triphosphate diphosphatase: mazG.
alpha-D-Ribose 1-phosphate <=> D-Ribose 5-phosphate (R01057, EC 5.4.2.2, 5.4.2.7). Catalysed by phosphoglucomutase: J3R84_15310; phosphopentomutase: J3R84_18140.
XTP => Xanthosine 5'-phosphate. XTP + H2O <=> Xanthosine 5'-phosphate + Diphosphate (R02720, EC 3.6.1.66). Catalysed by XTP/dITP diphosphohydrolase: rdgB.
dIDP <=> dITP. ATP + dIDP <=> ADP + dITP (R03530, EC 2.7.4.6). Catalysed by nucleoside-diphosphate kinase: ndk.
dITP => 2'-Deoxyinosine 5'-phosphate. dITP + H2O <=> 2'-Deoxyinosine 5'-phosphate + Diphosphate (R03531, EC 3.6.1.66). Catalysed by XTP/dITP diphosphohydrolase: rdgB.
2',3'-Cyclic AMP => 3'-AMP. 2',3'-Cyclic AMP + H2O <=> 3'-AMP (R03537, EC 3.1.4.16). Catalysed by 2',3'-cyclic-nucleotide 2'-phosphodiesterase / 3'-nucleotidase: J3R84_07070; 2',3'-cyclic-nucleotide 2'-phosphodiesterase: J3R84_14785.
3'-AMP => Adenosine. 3'-AMP + H2O <=> Adenosine + Orthophosphate (R01562, EC 3.1.3.6). Catalysed by 2',3'-cyclic-nucleotide 2'-phosphodiesterase / 3'-nucleotidase: J3R84_07070; 5'/3'-nucleotidase: surE.
2',3'-Cyclic GMP => Guanosine 3'-phosphate. 2',3'-Cyclic GMP + H2O <=> Guanosine 3'-phosphate (R05135, EC 3.1.4.16). Catalysed by 2',3'-cyclic-nucleotide 2'-phosphodiesterase / 3'-nucleotidase: J3R84_07070; 2',3'-cyclic-nucleotide 2'-phosphodiesterase: J3R84_14785.
Guanosine 3'-phosphate => Guanosine. Guanosine 3'-phosphate + H2O <=> Guanosine + Orthophosphate (R02148, EC 3.1.3.6). Catalysed by 2',3'-cyclic-nucleotide 2'-phosphodiesterase / 3'-nucleotidase: J3R84_07070; 5'/3'-nucleotidase: surE.
Sulfate => Adenylyl sulfate. ATP + Sulfate <=> Diphosphate + Adenylyl sulfate (R00529, EC 2.7.7.4). Catalysed by bifunctional enzyme CysN/CysC: cysN (J3R84_23660), nodQ (J3R84_29290), cysN (J3R84_37250); sulfate adenylyltransferase subunit 1: cysN (J3R84_03040); sulfate adenylyltransferase subunit 2: cysD (J3R84_03045), cysD (J3R84_23665), cysD (J3R84_29295), cysD (J3R84_37255).
Adenylyl sulfate => 3'-Phosphoadenylyl sulfate. ATP + Adenylyl sulfate <=> ADP + 3'-Phosphoadenylyl sulfate (R00509, EC 2.7.1.25). Catalysed by bifunctional enzyme CysN/CysC: cysN, nodQ.

Modules complete in this genome
De novo purine biosynthesis, PRPP + glutamine => IMP (M00048)
Adenine ribonucleotide biosynthesis, IMP => ADP,ATP (M00049)
Guanine ribonucleotide biosynthesis, IMP => GDP,GTP (M00050)
Deoxyribonucleotide biosynthesis, ADP/GDP/CDP/UDP => dATP/dGTP/dCTP/dUTP (M00053)
PRPP biosynthesis, ribose-5P => PRPP (M00005)
Guanine ribonucleotide degradation, GMP => Urate (M00959)
Adenine ribonucleotide degradation, AMP => Urate (M00958)
